# Butanoate metabolism - Sphingobacterium faecium
KEGG pathway sfae00650
Organism: Sphingobacterium faecium (Prokaryotes > Bacteria > Bacteroidota > Sphingobacterium)
Genes are placed on KEGG's reference pathway by orthology. The organism may not use every step.
Class: Metabolism > Carbohydrate metabolism

Reactions
  Acetyl-CoA <=> Acetoacetyl-CoA. 2 Acetyl-CoA <=> CoA + Acetoacetyl-CoA (R00238, EC 2.3.1.9). Catalysed by acetyl-CoA C-acetyltransferase: MUK51_12395.
  (S)-3-Hydroxy-3-methylglutaryl-CoA => Acetoacetate + Acetyl-CoA. (S)-3-Hydroxy-3-methylglutaryl-CoA <=> Acetyl-CoA + Acetoacetate (R01360, EC 4.1.3.4). Catalysed by hydroxymethylglutaryl-CoA lyase: MUK51_04680.
  Succinate semialdehyde => Succinate. Succinate semialdehyde + NAD+ + H2O <=> Succinate + NADH + H+ (R00713, EC 1.2.1.16). Catalysed by succinate-semialdehyde dehydrogenase / glutarate-semialdehyde dehydrogenase: MUK51_01205.
  Succinate semialdehyde => Succinate. Succinate semialdehyde + NADP+ + H2O <=> Succinate + NADPH + H+ (R00714, EC 1.2.1.16, 1.2.1.79). Catalysed by succinate-semialdehyde dehydrogenase / glutarate-semialdehyde dehydrogenase: MUK51_01205.
  Acetoacetate => Acetoacetyl-CoA. ATP + Acetoacetate + CoA <=> AMP + Diphosphate + Acetoacetyl-CoA (R01357, EC 6.2.1.16). Catalysed by acetoacetyl-CoA synthetase: MUK51_04665.
  Succinate <=> Fumarate. Quinone + Succinate <=> Hydroquinone + Fumarate (R02164, EC 1.3.5.1). Catalysed by succinate dehydrogenase flavoprotein subunit: MUK51_09890, MUK51_16355; succinate dehydrogenase iron-sulfur subunit: MUK51_09895, MUK51_16360; succinate dehydrogenase cytochrome b subunit: MUK51_09885, MUK51_16350.
  Pyruvate => (S)-2-Acetolactate. (S)-2-Acetolactate + CO2 <=> 2 Pyruvate (R00226, EC 2.2.1.6). Catalysed by acetolactate synthase I/II/III large subunit: ilvB (MUK51_21225); acetolactate synthase I/III small subunit: ilvN (MUK51_21220).
  (R)-Acetoin <=> (R,R)-Butane-2,3-diol. (R,R)-Butane-2,3-diol + NAD+ <=> (R)-Acetoin + NADH + H+ (R02946, EC 1.1.1.4). Catalysed by (R,R)-butanediol dehydrogenase / meso-butanediol dehydrogenase / diacetyl reductase: MUK51_08430.
  Diacetyl => (R)-Acetoin. (R)-Acetoin + NAD+ <=> Diacetyl + NADH + H+ (R02855, EC 1.1.1.303). Catalysed by (R,R)-butanediol dehydrogenase / meso-butanediol dehydrogenase / diacetyl reductase: MUK51_08430.
  Crotonoyl-CoA => Butanoyl-CoA. Butanoyl-CoA + NAD+ <=> Crotonoyl-CoA + NADH + H+ (R01171, EC 1.3.1.44). Catalysed by enoyl-[acyl-carrier protein] reductase / trans-2-enoyl-CoA reductase (NAD+): MUK51_10620.
  Crotonoyl-CoA <=> (S)-3-Hydroxybutanoyl-CoA. (S)-3-Hydroxybutanoyl-CoA <=> Crotonoyl-CoA + H2O (R03026, EC 4.2.1.150). Catalysed by short-chain-enoyl-CoA hydratase: MUK51_18885.
  (S)-3-Hydroxybutanoyl-CoA <=> Acetoacetyl-CoA. (S)-3-Hydroxybutanoyl-CoA + NAD+ <=> Acetoacetyl-CoA + NADH + H+ (R01975, EC 1.1.1.35). Catalysed by 3-hydroxyacyl-CoA dehydrogenase: MUK51_20875.
  Succinyl-CoA <=> Succinate. Succinyl-CoA + Acetate <=> Acetyl-CoA + Succinate (R10343, EC 2.8.3.18). Catalysed by succinyl-CoA:acetate CoA-transferase: MUK51_14560.
  meso-2,3-Butanediol <=> (S)-Acetoin. meso-2,3-Butanediol + NAD+ <=> (S)-Acetoin + NADH + H+ (R10504, EC 1.1.1.-). Catalysed by (R,R)-butanediol dehydrogenase / meso-butanediol dehydrogenase / diacetyl reductase: MUK51_08430.
